Organism: Pseudomonas indica. Proteins placed by automatic annotation (unreviewed entries).

Sub-pathway: L-glutamate from L-proline
Step 2 of 2: L-glutamate gamma-semialdehyde dehydrogenase (EC 1.2.1.88); proline dehydrogenase (EC 1.5.5.2). Genes: SAMN05216186_101100 (A0A1G8SL96)
  L-glutamate 5-semialdehyde + NAD(+) + H2O = L-glutamate + NADH + 2 H(+) [RHEA:30235]
  L-proline + a quinone = (S)-1-pyrroline-5-carboxylate + a quinol + H(+) [RHEA:23784]

Pathway: L-proline degradation into L-glutamate (amino-acid degradation) in Pseudomonas indica.
